Pathway: Methane metabolism - Actinocatenispora sera
KEGG pathway aser00680
Organism: Actinocatenispora sera (Prokaryotes > Bacteria > Actinomycetota > Actinocatenispora)
Projected from a reference pathway through KEGG orthologs, so not all of it need apply to this organism.
Class: Metabolism > Energy metabolism

Methane is metabolized principally by methanotrophs and methanogens in the global carbon cycle. Methanotrophs consume methane as the only source of carbon, while methanogens produce methane as a metabolic byproduct. Methylotrophs, which are microorganisms that can obtain energy for growth by oxidizing one-carbon compounds, such as methanol and methane, are situated between methanotrophs and methanogens. Methanogens can obtain energy for growth by converting a limited number of substrates to methane under anaerobic conditions. Three types of methanogenic pathways are known: CO2 to methane, methanol to methane, and acetate to methane. Methanogens use 2-mercaptoethanesulfonate (CoM; coenzyme M) as the terminal methyl carrier in methanogenesis and have four enzymes for CoM biosynthesis. Coenzyme B-Coenzyme M heterodisulfide reductase (Hdr), requiring for the final reaction steps of methanogenic pathway, is divided into two types: cytoplasmic HdrABC in most methanogens and membrane-bound HdrED in Methanosarcina species. In methanotrophs and methyltrophs methane is oxidized to form formaldehyde, which is at the diverging point for further oxidation to CO2 for energy source and assimilation for biosynthesis. There are three pathways that convert formaldehyde to C2 or C3 compounds: serine pathway, ribulose monophosphate pathway, and xylulose monophosphate pathway. The first two pathways are found in prokaryotes and the third is found in yeast. As a special case of methylotrophs, various amines can be used as carbon sources in trimethylamine metabolism.

F420 biosynthesis, archaea (module M00378, partly present)
Step 1: 5-Amino-6-(1-D-ribitylamino)uracil => 5-Amino-5-(4-hydroxybenzyl)-6-(D-ribitylimino)-5,6-dihydrouracil. Reaction R12161. No gene is listed for this step.
Step 2: 5-Amino-5-(4-hydroxybenzyl)-6-(D-ribitylimino)-5,6-dihydrouracil => 7,8-Didemethyl-8-hydroxy-5-deazariboflavin. Reaction R12162. No gene is listed for this step.
Step 3: New starting compound: (2S)-2-Phospholactate => (2S)-Lactyl-2-diphospho-5'-guanosine. (2S)-2-Phospholactate + GTP <=> (2S)-Lactyl-2-diphospho-5'-guanosine + Diphosphate (R09397, EC 2.7.7.68). Catalysed by 2-phospho-L-lactate/phosphoenolpyruvate guanylyltransferase: cofC (Asera_35250).
Step 4: (2S)-Lactyl-2-diphospho-5'-guanosine + 7,8-Didemethyl-8-hydroxy-5-deazariboflavin => Coenzyme F420-0. 7,8-Didemethyl-8-hydroxy-5-deazariboflavin + (2S)-Lactyl-2-diphospho-5'-guanosine <=> Coenzyme F420-0 + GMP (R09398, EC 2.7.8.28). Catalysed by LPPG:FO 2-phospho-L-lactate transferase: cofD (Asera_25010).
Step 5: Coenzyme F420-0 => Coenzyme F420-1. Coenzyme F420-0 + GTP + L-Glutamate <=> Coenzyme F420-1 + GDP + Orthophosphate (R09399, EC 6.3.2.31). Catalysed by dehydro coenzyme F420 reductase / coenzyme F420-0:L-glutamate ligase / coenzyme F420-1:gamma-L-glutamate ligase: fbiB (Asera_25000).
Step 6: Coenzyme F420-1 => Coenzyme F420. Coenzyme F420-1 + GTP + L-Glutamate <=> Coenzyme F420 + GDP + Orthophosphate (R09400, EC 6.3.2.34). Catalysed by dehydro coenzyme F420 reductase / coenzyme F420-0:L-glutamate ligase / coenzyme F420-1:gamma-L-glutamate ligase: fbiB.

Serine biosynthesis, glycerate-3P => serine (module M00020, partly present)
Step 1: 3-Phospho-D-glycerate => 3-Phosphonooxypyruvate. 3-Phospho-D-glycerate + NAD+ <=> 3-Phosphonooxypyruvate + NADH + H+ (R01513, EC 1.1.1.95). Catalysed by D-3-phosphoglycerate dehydrogenase / 2-oxoglutarate reductase: Asera_11140, serA (Asera_41630).
Step 2: 3-Phosphonooxypyruvate => O-Phospho-L-serine. O-Phospho-L-serine + 2-Oxoglutarate <=> 3-Phosphonooxypyruvate + L-Glutamate (R04173, EC 2.6.1.52). Catalysed by phosphoserine aminotransferase: serC (Asera_03720).
Step 3: O-Phospho-L-serine => L-Serine. Reaction R00582. No gene is listed for this step.

Formaldehyde assimilation, ribulose monophosphate pathway (module M00345, partly present)
Step 1: D-Ribulose 5-phosphate + Formaldehyde => D-arabino-Hex-3-ulose 6-phosphate. Reaction R05338. No gene is listed for this step.
Step 2: D-arabino-Hex-3-ulose 6-phosphate => D-Fructose 6-phosphate. Reaction R05339. No gene is listed for this step.
Step 3: D-Fructose 6-phosphate => D-Fructose 1,6-bisphosphate. ATP + D-Fructose 6-phosphate <=> ADP + D-Fructose 1,6-bisphosphate (R00756, EC 2.7.1.11). Catalysed by ATP-dependent phosphofructokinase / diphosphate-dependent phosphofructokinase: pfkA3 (Asera_13370), pfkA1 (Asera_33070).
Step 4: D-Fructose 1,6-bisphosphate <=> D-Glyceraldehyde 3-phosphate. D-Fructose 1,6-bisphosphate <=> Glycerone phosphate + D-Glyceraldehyde 3-phosphate (R01068, EC 4.1.2.13). Catalysed by fructose-bisphosphate aldolase, class II: Asera_04730, fba (Asera_09360).

Further reactions
- Glycine => L-Serine. 5,10-Methylenetetrahydrofolate + Glycine + H2O <=> Tetrahydrofolate + L-Serine (R00945, EC 2.1.2.1). Catalysed by glycine hydroxymethyltransferase: glyA_1 (Asera_48150), glyA_2 (Asera_65770).
- 2-Phospho-D-glycerate <=> Phosphoenolpyruvate. 2-Phospho-D-glycerate <=> Phosphoenolpyruvate + H2O (R00658, EC 4.2.1.11). Catalysed by enolase 1/2/3: eno (Asera_01890).
- Phosphoenolpyruvate => Oxaloacetate. Orthophosphate + Oxaloacetate <=> H2O + Phosphoenolpyruvate + CO2 (R00345, EC 4.1.1.31). Catalysed by phosphoenolpyruvate carboxylase: ppc (Asera_02230).
- Oxaloacetate => (S)-Malate. (S)-Malate + NAD+ <=> Oxaloacetate + NADH + H+ (R00342, EC 1.1.1.37). Catalysed by malate dehydrogenase: mdh_1 (Asera_22730), mdh_2 (Asera_48420).
- Acetate <=> Acetyl phosphate. ATP + Acetate <=> ADP + Acetyl phosphate (R00315, EC 2.7.2.1). Catalysed by acetate kinase: ackA_1 (Asera_36680), ackA_2 (Asera_65970).
- Acetate <=> Acetyl-CoA. ATP + Acetate + CoA <=> AMP + Diphosphate + Acetyl-CoA (R00235, EC 6.2.1.1). Catalysed by acetyl-CoA synthetase: acsA_1 (Asera_05450), acs_1 (Asera_38630).
- (2R)-O-Phospho-3-sulfolactate => (2R)-3-Sulfolactate. (2R)-O-Phospho-3-sulfolactate + H2O <=> (2R)-3-Sulfolactate + Orthophosphate (R05789, EC 3.1.3.71). Catalysed by 2-phosphosulfolactate phosphatase: Asera_09180.
- (2R)-3-Sulfolactate => 3-Sulfopyruvate. (2R)-3-Sulfolactate + NAD+ <=> 3-Sulfopyruvate + NADH + H+ (R07136, EC 1.1.1.37). Catalysed by malate dehydrogenase: mdh_1, mdh_2.
- D-Fructose 1,6-bisphosphate => D-Fructose 6-phosphate. D-Fructose 1,6-bisphosphate + H2O <=> D-Fructose 6-phosphate + Orthophosphate (R00762, EC 3.1.3.11). Catalysed by fructose-1,6-bisphosphatase II: glpX (Asera_01300).
- L-Serine => 5,10-Methylenetetrahydromethanopterin. L-Serine + 5,6,7,8-Tetrahydromethanopterin <=> 5,10-Methylenetetrahydromethanopterin + Glycine + H2O (R09099, EC 2.1.2.1). Catalysed by glycine hydroxymethyltransferase: glyA_1, glyA_2.
- 2-Phospho-D-glycerate <=> 3-Phospho-D-glycerate (R01518, EC 5.4.2.11). Catalysed by 2,3-bisphosphoglycerate-dependent phosphoglycerate mutase: Asera_09350, Asera_20270.
- Phosphoenolpyruvate => Enolpyruvoyl-2-diphospho-5'-guanosine. Phosphoenolpyruvate + GTP <=> Enolpyruvoyl-2-diphospho-5'-guanosine + Diphosphate (R12646, EC 2.7.7.105). Catalysed by 2-phospho-L-lactate/phosphoenolpyruvate guanylyltransferase: cofC.
- Enolpyruvoyl-2-diphospho-5'-guanosine + 7,8-Didemethyl-8-hydroxy-5-deazariboflavin => Dehydro coenzyme F420-0. Enolpyruvoyl-2-diphospho-5'-guanosine + 7,8-Didemethyl-8-hydroxy-5-deazariboflavin <=> GMP + Dehydro coenzyme F420-0 (R12648, EC 2.7.8.28). Catalysed by LPPG:FO 2-phospho-L-lactate transferase: cofD.
- Dehydro coenzyme F420-0 => Coenzyme F420-0. Coenzyme F420-0 + FMN <=> Dehydro coenzyme F420-0 + Reduced FMN (R12720, EC 1.3.8.17). Catalysed by dehydro coenzyme F420 reductase / coenzyme F420-0:L-glutamate ligase / coenzyme F420-1:gamma-L-glutamate ligase: fbiB.
- Formate => CO2. Formate + NAD+ <=> H+ + CO2 + NADH (R00519, EC 1.17.1.9). Catalysed by formate dehydrogenase major subunit: Asera_58420; formate dehydrogenase iron-sulfur subunit: Asera_58430.
- Formaldehyde => Formate. Formaldehyde + NAD+ + H2O <=> Formate + NADH + H+ (R00604, EC 1.2.1.46). Catalysed by glutathione-independent formaldehyde dehydrogenase: Asera_63050.
